Organism: Utricularia gibba
Source: MapMan bin assignment (PLAZA 5.0)

Genes assigned to this bin (3):
- unitig_0.g2188
- unitig_32.g11116
- unitig_747.g21383

MapMan bin: Solute transport > carrier-mediated transport > DMT superfamily > NST-TPT group > nucleotide sugar transporter (UTR7)
Identifier: 24.2.1.1.8
Parent bin: Solute transport > carrier-mediated transport > DMT superfamily > NST-TPT group
